Pathway: Ascorbate and aldarate metabolism - Psychroflexus torquis
KEGG pathway ptq00053
Organism: Psychroflexus torquis (Prokaryotes > Bacteria > Bacteroidota > Psychroflexus)
Genes are placed on KEGG's reference pathway by orthology. The organism may not use every step.
Class: Metabolism > Carbohydrate metabolism

UDP-GlcA/GalA biosynthesis, UDP-Glc => UDP-GlcA => UDP-GalA (module M00999, complete in this genome)
1. UDP-glucose => UDP-glucuronate. UDP-glucose + H2O + 2 NAD+ <=> UDP-glucuronate + 2 NADH + 2 H+ (R00286, EC 1.1.1.22). Catalysed by UDPglucose 6-dehydrogenase: P700755_001652, P700755_001656, P700755_002090.
2. UDP-glucuronate <=> UDP-D-galacturonate (R01385, EC 5.1.3.6). Catalysed by UDP-glucuronate 4-epimerase: P700755_001643, P700755_002082.

Further reactions
D-Glucuronate <=> L-Gulonate. L-Gulonate + NADP+ <=> D-Glucuronate + NADPH + H+ (R01481, EC 1.1.1.2). Catalysed by alcohol dehydrogenase (NADP+): P700755_003470.
L-Gulonate <=> L-Gulono-1,4-lactone. L-Gulono-1,4-lactone + H2O <=> L-Gulonate (R02933, EC 3.1.1.17). Catalysed by gluconolactonase: P700755_000276.
GDP-mannose <=> GDP-L-galactose (R00889, EC 5.1.3.18). Catalysed by GDP-D-mannose 3', 5'-epimerase: P700755_001605.
D-Glucuronolactone <=> D-Glucarate. D-Glucuronolactone + NAD+ + 2 H2O <=> D-Glucarate + NADH + H+ (R02957, EC 1.2.1.3). Catalysed by aldehyde dehydrogenase (NAD+): P700755_003575.
2,5-Dioxopentanoate <=> 2-Oxoglutarate. 2,5-Dioxopentanoate + NADP+ + H2O <=> 2-Oxoglutarate + NADPH + H+ (R00264, EC 1.2.1.26, 1.2.1.3). Catalysed by aldehyde dehydrogenase (NAD+): P700755_003575; 2,5-dioxopentanoate dehydrogenase: P700755_002876.
GDP-mannose <=> GDP-L-gulose (R07672, EC 5.1.3.18). Catalysed by GDP-D-mannose 3', 5'-epimerase: P700755_001605.
GDP-L-gulose <=> GDP-L-galactose (R07673, EC 5.1.3.-). Catalysed by GDP-D-mannose 3', 5'-epimerase: P700755_001605.

Compounds on the reference map, across all species
Pyruvate; 2-Oxoglutarate; UDP-glucose; Ascorbate; GDP-mannose; myo-Inositol; UDP-glucuronate; D-Glucuronate; D-Xylulose 5-phosphate; L-Arabinose; D-Galacturonate; 2,5-Dioxopentanoate; L-Arabinonate; 3-Dehydro-L-gulonate; 5-Dehydro-4-deoxy-D-glucarate; 2-Dehydro-3-deoxy-L-arabinonate; L-Gulonate; D-Glucarate; D-Galactarate; L-Gulono-1,4-lactone; Monodehydroascorbate; L-Ribulose 5-phosphate; L-Arabinono-1,4-lactone; L-Galactono-1,4-lactone; 2-Hydroxy-3-oxopropanoate; Threonate; L-Galactose; GDP-L-galactose; D-Glucuronolactone; 3-Dehydro-L-threonate; L-xylo-Hexulonolactone; L-Xylulose 5-phosphate; 2-Dehydro-3-deoxy-D-glucarate; (4R,5S)-4,5,6-Trihydroxy-2,3-dioxohexanoate; D-Glucuronate 1-phosphate; L-Xylonate; L-Lyxonate; Dehydroascorbate; 3-Dehydro-L-gulonate 6-phosphate; L-Gulose; L-Gulose 1-phosphate; GDP-L-gulose; beta-L-Galactose 1-phosphate; L-Galactonate; L-Ascorbate 6-phosphate; D-Galactaro-1,5-lactone; D-Galactaro-1,4-lactone

Modules complete in this genome
UDP-GlcA/GalA biosynthesis, UDP-Glc => UDP-GlcA => UDP-GalA (M00999)
